Organism: Cucumis sativus

Inferred computationally, by protein orthology, from the curated rice pathway; names of forms and residue numbers follow that pathway's proteins.

Steps (the source gives no order):

Step 1. isochorismate synthase, plastid stroma
Inputs: CRSM
Outputs: isochorismate
Compartment: plastid stroma
Enzyme or catalyst: Csa_1G008580, isochorismate synthase activity (EC 5.4.4.2)
Where:
  CRSM = chorismic acid
  isochorismate = isochorismic acid

Step 2. Phenylalanine ammonia-lyase
Inputs: L-Phe
Outputs: NH3 + trans-cinnamate
Compartment: cytosol
Enzyme or catalyst: phenylalanine ammonia-lyase, phenylalanine ammonia-lyase activity (EC 4.3.1.24)
Where:
  L-Phe = L-phenylalanine zwitterion
  trans-cinnamate = trans-cinnamic acid
  phenylalanine ammonia-lyase = any of Homologues of phenylalanine ammonia-lyase (LOC_OS04G43760.1), Homologues of phenylalanine ammonia-lyase (LOC_OS02G41630.1)
  Homologues of phenylalanine ammonia-lyase (LOC_OS04G43760.1) = any of Csa_4G008760, Csa_4G008250, LOC101222092, LOC101206890, Csa_4G008770, LOC101218617, Csa_6G445740, LOC101217907, LOC101219091, LOC101218156, Csa_4G008780, Csa_6G445780, LOC101218382
  Homologues of phenylalanine ammonia-lyase (LOC_OS02G41630.1) = any of Csa_4G008760, LOC101222092, LOC101206890, Csa_4G008770, LOC101218617, Csa_6G445740, LOC101217907, LOC101219091, LOC101218156, Csa_4G008780, Csa_6G445780, LOC101218382
Follows, from another pathway: aromatic amino acid transferase
Leads on, in another pathway, to: Trans-cinnamate 4-monooxygenase

Genes (14): Csa_1G008580, Csa_4G008250, Csa_4G008760, Csa_4G008770, Csa_4G008780, Csa_6G445740, Csa_6G445780, LOC101206890, LOC101217907, LOC101218156, LOC101218382, LOC101218617, LOC101219091, LOC101222092

These steps make up the pathway: Salicylate biosynthesis
Plant Reactome R-CSA-1119261; GO: salicylic acid biosynthetic process (GO:0009697)

Parent pathway: Secondary metabolism